Organism: Corynebacterium vitaeruminis DSM 20294. Proteins placed by automatic annotation (unreviewed entries).

Member: ribonucleoside-diphosphate reductase (EC 1.17.4.1). Genes: B843_10610 (W5Y2S3), B843_10600 (W5Y3R4)
  a 2'-deoxyribonucleoside 5'-diphosphate + [thioredoxin]-disulfide + H2O = a ribonucleoside 5'-diphosphate + [thioredoxin]-dithiol [RHEA:23252]

Pathway: DNA replication (genetic information processing) in Corynebacterium vitaeruminis DSM 20294.
